Tryptophan metabolism - Geoglobus acetivorans
KEGG pathway gac00380
Organism: Geoglobus acetivorans (Prokaryotes > Archaea > Methanobacteriota > Geoglobus)
Projected from a reference pathway through KEGG orthologs, so not all of it need apply to this organism.
Class: Metabolism > Amino acid metabolism

Reactions
3-Hydroxyanthranilate => Cinnavalininate. 2 3-Hydroxyanthranilate + 4 Oxygen <=> Cinnavalininate + 2 Superoxide + 2 Hydrogen peroxide + 2 H+ (R02670, EC 1.11.1.21). Catalysed by catalase-peroxidase: GACE_0427.
Glutaryl-CoA => Crotonoyl-CoA. Glutaryl-CoA + Electron-transferring flavoprotein <=> Crotonoyl-CoA + Reduced electron-transferring flavoprotein + CO2 (R02488, EC 1.3.8.6). Catalysed by glutaryl-CoA dehydrogenase: GACE_1413.
Acetoacetyl-CoA => Acetyl-CoA. 2 Acetyl-CoA <=> CoA + Acetoacetyl-CoA (R00238, EC 2.3.1.9). Catalysed by acetyl-CoA C-acetyltransferase: GACE_0093, GACE_0723, GACE_1175, GACE_0766, GACE_1692, GACE_0794.
